Organism: Pelagimonas varians. Proteins placed by automatic annotation (unreviewed entries).

Sub-pathway: 5-phospho-alpha-D-ribose 1-diphosphate from D-ribose 5-phosphate (route I)
Step 1 of 1: ribose-phosphate diphosphokinase (EC 2.7.6.1). Genes: prs (PEV8663_03995, A0A238L1C5)
  D-ribose 5-phosphate + ATP = 5-phospho-alpha-D-ribose 1-diphosphate + AMP + H(+) [RHEA:15609]

Sub-pathway: 5-phospho-alpha-D-ribose 1-diphosphate from D-ribose 5-phosphate (route II)
Step 3 of 3: ribose 1,5-bisphosphate phosphokinase (EC 2.7.4.23). Genes: phnN (PEV8663_03845, A0A238L058)
  alpha-D-ribose 1,5-bisphosphate + ATP = 5-phospho-alpha-D-ribose 1-diphosphate + ADP [RHEA:20109]

Not placed at a step:
Member: phosphopentomutase (EC 5.4.2.7). Genes: deoB (PEV8663_00844, A0A238K3M4)
  2-deoxy-alpha-D-ribose 1-phosphate = 2-deoxy-D-ribose 5-phosphate [RHEA:27658]
  alpha-D-ribose 1-phosphate = D-ribose 5-phosphate [RHEA:18793]

Pathway: 5-phospho-alpha-D-ribose 1-diphosphate biosynthesis (metabolic intermediate biosynthesis) in Pelagimonas varians.
